Organism: Brassica napus

Inferred computationally, by protein orthology, from the curated rice pathway; names of forms and residue numbers follow that pathway's proteins.

Steps, following the curated links (steps without a link are placed after those that make their inputs):

Step 1. dihydroneopterin aldolase
Inputs: dihydroneopterin
Outputs: glycolaldehyde + 6-hydroxymethyl-dihydropterin
Location: cytosol
Catalysed by: Homologues of dihydroneopterin aldolase (LOC_OS08G44210.1), dihydroneopterin aldolase activity (EC 4.1.2.25)
Where:
  dihydroneopterin = 7,8-dihydroneopterin
  Homologues of dihydroneopterin aldolase (LOC_OS08G44210.1) = any of LOC106411793, GSBRNA2T00088435001, LOC106345503, LOC106411792
Leads to: step 2

Step 2. 2-amino-4-hydroxy-6-hydroxymethyldihydropteridine pyrophosphokinase
Inputs: 6-hydroxymethyl-dihydropterin + ATP
Outputs: 2-amino-4-hydroxy-6-hydroxymethyl-7,8-dihydropteridine diphosphate + AMP
Location: cytosol
Catalysed by: Homologues of folic acid synthesis protein (LOC_OS07G42632.1), 2-amino-4-hydroxy-6-hydroxymethyldihydropteridine diphosphokinase activity (EC 2.7.6.3)
Where:
  2-amino-4-hydroxy-6-hydroxymethyl-7,8-dihydropteridine diphosphate = (2-amino-4-hydroxy-7,8-dihydropteridin-6-yl)methyl trihydrogen diphosphate
  Homologues of folic acid synthesis protein (LOC_OS07G42632.1) = any of GSBRNA2T00076837001, LOC106450794
Leads to: step 3

Step 3. Dihydropteroate synthase
Inputs: ABENZ + 2-amino-4-hydroxy-6-hydroxymethyl-7,8-dihydropteridine diphosphate
Outputs: 7,8-dihydropteroate + PPi
Location: cytosol
Catalysed by: dihydropteroate synthase, dihydropteroate synthase activity (EC 2.5.1.15)
Where:
  ABENZ = 4-aminobenzoic acid
  7,8-dihydropteroate = 7,8-dihydropteroic acid
  dihydropteroate synthase = any of Homologues of folic acid synthesis protein (LOC_OS07G42632.1), Homologues of vacuolar protein-sorting protein bro1 (LOC_OS10G35250.1)
  Homologues of vacuolar protein-sorting protein bro1 (LOC_OS10G35250.1) = any of GSBRNA2T00136624001, LOC106346688, GSBRNA2T00059711001

Step 4. dihydrofolate reductase
Inputs: DHF + NADPH + H+
Outputs: NADP+ + THF
Location: cytosol
Catalysed by: Homologues of bifunctional dihydrofolate reductase-thymidylate synthase (LOC_OS12G26060.1), dihydrofolate reductase activity (EC 1.5.1.3)
Where:
  DHF = dihydrofolate(2-)
  THF = (6S)-5,6,7,8-tetrahydrofolate(2-)
  Homologues of bifunctional dihydrofolate reductase-thymidylate synthase (LOC_OS12G26060.1) = any of GSBRNA2T00138732001, GSBRNA2T00015870001
Leads to: step 6, step 5
Leads on, in another pathway, to: Glycine hydroxymethyltransferase; Glycine hydroxymethyltransferase II

Step 5. tetrahydrofolate synthase
Inputs: ATP + L-Glu + THF
Outputs: ADP + Pi + THF-L-glutamate
Location: cytosol
Catalysed by: tetrahydrofolate synthase, tetrahydrofolylpolyglutamate synthase activity (EC 6.3.2.17)
Where:
  L-Glu = L-glutamate(1-)
  THF-L-glutamate = 5,6,7,8-tetrahydrofolyl-L-glutamic acid
  tetrahydrofolate synthase = any of Homologues of folylpolyglutamate synthetase (LOC_OS10G35940.1), Homologues of Mur ligase family protein (LOC_OS10G40130.1)
  Homologues of folylpolyglutamate synthetase (LOC_OS10G35940.1) = any of LOC106360786, GSBRNA2T00134408001, GSBRNA2T00119703001, LOC106415223, LOC106432170, GSBRNA2T00136213001, GSBRNA2T00078636001, GSBRNA2T00049390001
  Homologues of Mur ligase family protein (LOC_OS10G40130.1) = any of GSBRNA2T00056424001, GSBRNA2T00032758001

Step 6. folylpolyglutamate synthetase
Inputs: ATP + a tetrahydrofolate polyglutamate + L-Glu
Outputs: ADP + Pi + a tetrahydrofolate polyglutamate
Location: cytosol
Catalysed by: tetrahydrofolate synthase, tetrahydrofolylpolyglutamate synthase activity (EC 6.3.2.17)
Follows, from another pathway: Glycine hydroxymethyltransferase

Step 7. an N10-formyl-tetrahydrofolate+ADP+phosphate->a tetrahydrofolate polyglutamate+ATP+formate
Inputs: an N10-formyl-tetrahydrofolate + ADP + Pi
Outputs: a tetrahydrofolate polyglutamate + ATP + HCOOH
Location: cytosol
Catalysed by: Homologues of formate--tetrahydrofolate ligase (LOC_OS09G27420.1)
Where:
  HCOOH = formate
  Homologues of formate--tetrahydrofolate ligase (LOC_OS09G27420.1) = any of LOC125610100, GSBRNA2T00035964001, GSBRNA2T00043322001, LOC106405654

Participating genes (25): GSBRNA2T00015870001, GSBRNA2T00032758001, GSBRNA2T00035964001, GSBRNA2T00043322001, GSBRNA2T00049390001, GSBRNA2T00056424001, GSBRNA2T00059711001, GSBRNA2T00076837001, GSBRNA2T00078636001, GSBRNA2T00088435001, GSBRNA2T00119703001, GSBRNA2T00134408001, GSBRNA2T00136213001, GSBRNA2T00136624001, GSBRNA2T00138732001, LOC106345503, LOC106346688, LOC106360786, LOC106405654, LOC106411792, LOC106411793, LOC106415223, LOC106432170, LOC106450794, LOC125610100

Pathway: Tetrahydrofolate biosynthesis II
Plant Reactome R-BNA-1119523; GO: tetrahydrofolate biosynthetic process (GO:0046654)

Parent pathway: Cofactor biosyntheses